Lysine degradation - Nannocystis pusilla
KEGG pathway npb00310
Organism: Nannocystis pusilla (Prokaryotes > Bacteria > Myxococcota > Nannocystis)
Genes are placed on KEGG's reference pathway by orthology. The organism may not use every step.
Only part of this genome's gene assignments is listed here.
Class: Metabolism > Amino acid metabolism

Reactions:
  Enzyme N6-(dihydrolipoyl)lysine => Enzyme N6-(lipoyl)lysine. Enzyme N6-(dihydrolipoyl)lysine + NAD+ <=> Enzyme N6-(lipoyl)lysine + NADH + H+ (R07618, EC 1.8.1.4). Catalysed by dihydrolipoyl dehydrogenase: lpdA (ACN3NA_50735).
